MapMan bin: DNA damage response > DNA damage sensing and signalling > DNA damage checkpoint activation > 9-1-1 DNA damage sensor complex > component HUS1
Species: Chara braunii
Database: MapMan bin assignment (PLAZA 5.0)
Identifier: 14.1.3.2.3
Parent bin: DNA damage response > DNA damage sensing and signalling > DNA damage checkpoint activation > 9-1-1 DNA damage sensor complex

Genes assigned to this bin (1):
- CBR_g8656
